DNA damage response > DNA repair mechanisms > homologous recombination repair (HR) > Smc5-Smc6 complex > NSE2 SUMO ligase component
Cyanidioschyzon merolae, MapMan bin assignment (Mercator4 X4, Ensembl Plants 39)

Identifier: 14.5.6.5.7
Parent bin: DNA damage response > DNA repair mechanisms > homologous recombination repair (HR) > Smc5-Smc6 complex

Genes assigned to this bin (1):
- CYME_CMP167C (hypothetical protein)
